MapMan bin: Protein homeostasis > proteolysis > threonine-type peptidase activities > T3-class gamma-glutamyl transpeptidase (GGT)
Species: Chara braunii
Database: MapMan bin assignment (PLAZA 5.0)
Identifier: 19.4.4.1
Parent bin: Protein homeostasis > proteolysis > threonine-type peptidase activities

Genes assigned to this bin (1):
- CBR_g51005
